AMP biosynthesis via salvage pathway in Stratiformator vulcanicus

Class: Purine metabolism. Proteins placed by automatic annotation (unreviewed entries).

Sub-pathway: AMP from ADP
Step 1 of 1: adenylate kinase (EC 2.7.4.3). Genes: adk (Pan189_01930, A0A517QW93)
  AMP + ATP = 2 ADP [RHEA:12973]

Sub-pathway: AMP from adenine
Step 1 of 1: adenine phosphoribosyltransferase (EC 2.4.2.7). Genes: apt (Pan189_40610, A0A517R729)
  AMP + diphosphate = 5-phospho-alpha-D-ribose 1-diphosphate + adenine [RHEA:16609]
